NTF3 activates NTRK3 signaling

Organism: Mus musculus
Source: Reactome R-MMU-9034013; GO: positive regulation of neurotrophin TRK receptor signaling pathway (GO:0051388)

Inferred computationally, by protein orthology, from the curated human pathway; names of forms and residue numbers follow that pathway's proteins.

Part of: Signaling by NTRK3 (TRKC)

References, PMID: 11520916, 25196463, 7961713, 1653651, 8621434

Steps:

Step 1. NTRK3 dimers trans-autophosphorylate
Inputs: 10 ATP [cytosol] + NTF3:NTRK3 homodimer [plasma membrane]
Outputs: 10 ADP [cytosol] + NTF3:p-5Y-NTRK3 homodimer [plasma membrane]
Catalyst: NTF3:NTRK3 homodimer [plasma membrane], protein tyrosine kinase activity (EC 2.7.10.2)
Where:
  NTF3:NTRK3 homodimer = complex of 2 NTRK3, NTF3 homodimer
  NTF3 homodimer = complex of 2 NTF3
  NTF3:p-5Y-NTRK3 homodimer = complex of 2 p-5Y-NTRK3 (Ntrk3), NTF3 homodimer
  p-5Y-NTRK3 (Ntrk3): with O4'-phospho-L-tyrosine at 516, O4'-phospho-L-tyrosine at 705, O4'-phospho-L-tyrosine at 709, O4'-phospho-L-tyrosine at 710, O4'-phospho-L-tyrosine at 834
References, PMID: 7796806, 11520916, 25196463, 10486198
Leads on, in another pathway, to: Activated NTRK3 binds SRC (in Activated NTRK3 signals through PI3K)

Participating genes (2): Ntf3, Ntrk3